DNA replication - Veillonella rodentium
KEGG pathway vrm03030
Organism: Veillonella rodentium (Prokaryotes > Bacteria > other Bacillota > Veillonella)
Derived from the reference map by orthology, which does not show that the pathway is active here.
Class: Genetic Information Processing > Replication and repair

A complex network of interacting proteins and enzymes is required for DNA replication. Generally, DNA replication follows a multistep enzymatic pathway. At the DNA replication fork, a DNA helicase (DnaB or MCM complex) precedes the DNA synthetic machinery and unwinds the duplex parental DNA in cooperation with the SSB or RPA. On the leading strand, replication occurs continuously in a 5 to 3 direction, whereas on the lagging strand, DNA replication occurs discontinuously by synthesis and joining of short Okazaki fragments. In prokaryotes, the leading strand replication apparatus consists of a DNA polymerase (pol III core), a sliding clamp (beta), and a clamp loader (gamma delta complex). The DNA primase (DnaG) is needed to form RNA primers. Normally, during replication of the lagging-strand DNA template, an RNA primer is removed either by an RNase H or by the 5 to 3 exonuclease activity of DNA pol I, and the DNA ligase joins the Okazaki fragments. In eukaryotes, three DNA polymerases (alpha, delta, and epsilon) have been identified. DNA primase forms a permanent complex with DNA polymerase alpha. PCNA and RFC function as a clamp and a clamp loader. FEN 1 and RNase H1 remove the RNA from the Okazaki fragments and DNA ligase I joins the DNA.

Genes:
polC_1 (44547418_00422): DNA polymerase III polC-type [K02342; EC 2.7.7.7]
dnaE (44547418_01492): DNA polymerase III subunit alpha [K02337; EC 2.7.7.7]
polC_2 (44547418_00975): DNA polymerase III polC-type [K03763; EC 2.7.7.7]
dnaX_2 (44547418_01729): DNA polymerase III subunit tau [K02343; EC 2.7.7.7]
dnaX_1 (44547418_00633): DNA polymerase III subunit tau [K02341; EC 2.7.7.7]
44547418_00976: DNA polymerase III subunit delta [K02340; EC 2.7.7.7]
dnaN (44547418_00002): DNA polymerase III subunit beta [K02338; EC 2.7.7.7]
dnaC (44547418_01778): Replicative DNA helicase [K02314; EC 5.6.2.3]
dnaG (44547418_01277): DNA primase [K02316; EC 2.7.7.101]
ssb_2 (44547418_01135): Helix-destabilizing protein [K03111]
ssb_1 (44547418_00355): Helix-destabilizing protein [K03111]
rnhB (44547418_00991): Ribonuclease HII [K03470; EC 3.1.26.4]
ligA (44547418_01010): DNA ligase [K01972; EC 6.5.1.2]
